Glycerolipid metabolism - Cycloclasticus sp. P1
KEGG pathway cyq00561
Organism: Cycloclasticus sp. P1 (Prokaryotes > Bacteria > other Gammaproteobacteria > Cycloclasticus)
Genes are placed on KEGG's reference pathway by orthology. The organism may not use every step.
Class: Metabolism > Lipid metabolism

Reactions:
sn-Glycerol 3-phosphate => 1-Acyl-sn-glycerol 3-phosphate. sn-Glycerol 3-phosphate + Acyl-CoA <=> 1-Acyl-sn-glycerol 3-phosphate + CoA (R00851, EC 2.3.1.15). Catalysed by glycerol-3-phosphate O-acyltransferase: Q91_0550.
1-Acyl-sn-glycerol 3-phosphate => Phosphatidate. Phosphatidate + CoA <=> 1-Acyl-sn-glycerol 3-phosphate + Acyl-CoA (R02241, EC 2.3.1.51). Catalysed by 1-acyl-sn-glycerol-3-phosphate acyltransferase: Q91_0019.
1,2-Diacyl-sn-glycerol => Phosphatidate. ATP + 1,2-Diacyl-sn-glycerol <=> ADP + Phosphatidate (R02240, EC 2.7.1.107). Catalysed by diacylglycerol kinase (ATP): dgkA (Q91_2075).
